Organism: Beta vulgaris
Source: MapMan bin assignment (PLAZA 5.0)

Genes assigned to this bin (1):
- EL10Ac6g13434

MapMan bin: Cell cycle organisation > DNA replication > elongation > DNA polymerase alpha complex > replication fork tethering component POLA2
Identifier: 13.2.3.1.2
Parent bin: Cell cycle organisation > DNA replication > elongation > DNA polymerase alpha complex
